A KEGG organism pathway
Organism: Pipistrellus kuhlii (Kuhl's pipistrelle) (Eukaryotes > Animals > Mammals > Chiroptera)
Genes are placed on KEGG's reference pathway by orthology. The organism may not use every step.

Interactions and regulation (reference wiring, genes placed by orthology)
* ITPR1/ITPR3 is linked to NOS1 and CALM3 group (CALM3, CALM1, CALM2, CALML4, CALML5, 118718374 [CALM], 118731877 [CALM]) via Calcium cation.
* CALM3 group activates CAMK2A group (CAMK2A, CAMK2B, CAMK2G, CAMK2D).
* CAMK2A group activates NOS1 by phosphorylation.
* CAMK2A group indirectly activates MAPK3/MAPK1.
* NOS1 is linked to MAPK3/MAPK1 and RASD1 via Nitric oxide.
* NOS1 binds NOS1AP.
* NOS1AP binds RASD1.
* RASD1 activates GNAI1 group (GNAI1, GNAI2, GNAI3, GNAO1, GNB1, GNB2, GNB3, GNB5, GNG2, GNG3, GNG4, GNG5, GNG7, GNG8, GNG10, GNG14, GNG12, GNG13, 118724108 [GNG5], 118719014 [GNG11]).
* GNAI1 group indirectly activates MAPK3/MAPK1.
* MAPK3/MAPK1 activates RPS6KA5 by phosphorylation.
* RPS6KA5 activates CREB1 by phosphorylation.
* CREB1 induces expression of PER1/PER2/PER3 and FOS.
* RYR1/RYR2/RYR3 is linked to NOS1 and CALM3 group via Calcium cation.
* L-Glutamate is linked to GRIA1 group (GRIA1, GRIA2, GRIA3, GRIA4) and GRIN1 group (GRIN1, GRIN2A, GRIN2B, GRIN2C, GRIN2D) (relation type not given).
* GRIN1 group is linked to NOS1 and CALM3 group via Calcium cation.
* GRIN1 group indirectly activates CACNA1G/CACNA1H/CACNA1I.
* CACNA1G/CACNA1H/CACNA1I is linked to NOS1 and CALM3 group via Calcium cation.
* GRIA1 group indirectly activates GRIN1 group.
* GRIN1 group indirectly activates CACNA1C/CACNA1D.
* CACNA1C/CACNA1D is linked to CALM3 group and NOS1 via Calcium cation.
* NOS1 is linked to GUCY1A1 group (GUCY1A1, GUCY1A2, GUCY1B1, 118729618 [GUCY1B]) via Nitric oxide.
* GUCY1A1 group is linked to PRKG1/PRKG2 via 3',5'-Cyclic GMP.
* PRKG1/PRKG2 indirectly activates CREB1.
* ADCYAP1 activates ADCYAP1R1.
* ADCYAP1R1 activates GNB1 group (GNB1, GNB2, GNB3, GNB5, GNG2, GNG3, GNG4, GNG5, GNG7, GNG8, GNG10, GNG14, GNG12, GNG13, 118708733 [GNAS], 118708738 [GNAS], 118724108 [GNG5], 118719014 [GNG11]).
* GNB1 group activates ADCY1 group (ADCY1, ADCY2, ADCY3, ADCY4, ADCY5, ADCY6, ADCY7, ADCY8, ADCY9, ADCY10, 118706018 [ADCY10]).
* ADCY1 group is linked to PRKACB/PRKACA via 3',5'-Cyclic AMP.
* PRKACB/PRKACA activates CREB1 by phosphorylation.
* PRKACB/PRKACA indirectly activates RPS6KA5.
* ADCYAP1R1 activates 118708733 [GNAS]/118708738 [GNAS].
* 118708733 [GNAS]/118708738 [GNAS] activates ADCY1 group.
* 118708733 [GNAS]/118708738 [GNAS] dissociates from GNB2 group (GNB1, GNB2, GNB3, GNB5, GNG2, GNG3, GNG4, GNG5, GNG7, GNG8, GNG10, GNG14, GNG12, GNG13, 118724108 [GNG5], 118719014 [GNG11]).
* GNB2 group indirectly activates MAPK3/MAPK1.
* RASD1 indirectly inhibits GNB2 group and PRKACB/PRKACA.
* Melatonin is linked to MTNR1B and MTNR1A (relation type not given).
* MTNR1B activates GNAI2 group (GNAI1, GNAI2, GNAI3, GNB1, GNB2, GNB3, GNB5, GNG2, GNG3, GNG4, GNG5, GNG7, GNG8, GNG10, GNG14, GNG12, GNG13, 118724108 [GNG5], 118719014 [GNG11]) and GNAQ group (GNAQ, GNB1, GNB2, GNB3, GNB5, GNG2, GNG3, GNG4, GNG5, GNG7, GNG8, GNG10, GNG14, GNG12, GNG13, 118724108 [GNG5], 118719014 [GNG11]).
* GNAI2 group inhibits ADCY1 group.
* GNAQ group activates PLCB3 group (PLCB3, PLCB4, PLCB1, PLCB2).
* PLCB3 group is linked to PRKCA/PRKCB/PRKCG via Diacylglycerol.
* MTNR1A activates GNAI2 group.
* GNAI2 group activates KCNJ3 group (KCNJ3, KCNJ6, KCNJ9, KCNJ5).

Genes
* CALM3 (118706794): calmodulin-3 [K02183]
* CALM1 (118713873): calmodulin-1 isoform X1 [K02183]
* CALM2 (118717332): calmodulin-2 [K02183]
* 118718374: calmodulin-1-like [K02183]
* CALML4 (118719006): calmodulin-like protein 4 isoform X1 [K02183]
* 118731877: calmodulin-like protein 3 [K02183]
* CALML5 (118731882): calmodulin-like protein 5 [K02183]
* PER2 (118709891): period circadian protein homolog 2 isoform X1 [K02633]
* PRKCA (118726595): protein kinase C alpha type isoform X1 [K02677; EC 2.7.11.13]
* MTNR1A (118730145): melatonin receptor type 1A [K04285]
* MTNR1B (118713023): melatonin receptor type 1B [K04286]
* PRKACB (118722881): cAMP-dependent protein kinase catalytic subunit beta isoform X1 [K04345; EC 2.7.11.11]
* PRKACA (118731187): cAMP-dependent protein kinase catalytic subunit alpha isoform X1 [K04345; EC 2.7.11.11]
* GNG14 (118710405): guanine nucleotide-binding protein G(I)/G(S)/G(O) subunit gamma-12 [K04347]
* GNG12 (118722380): guanine nucleotide-binding protein G(I)/G(S)/G(O) subunit gamma-12 [K04347]
* MAPK3 (118704886): mitogen-activated protein kinase 3 [K04371; EC 2.7.11.24]
* MAPK1 (118725266): mitogen-activated protein kinase 1 isoform X1 [K04371; EC 2.7.11.24]
* FOS (118715156): proto-oncogene c-Fos [K04379]
* RPS6KA5 (118713345): ribosomal protein S6 kinase alpha-5 isoform X1 [K04445; EC 2.7.11.1]
* CAMK2A (118711092): calcium\/calmodulin-dependent protein kinase type II subunit alpha isoform X1 [K04515; EC 2.7.11.17]
* CAMK2B (118717988): calcium\/calmodulin-dependent protein kinase type II subunit beta isoform X1 [K04515; EC 2.7.11.17]
* CAMK2G (118718859): calcium\/calmodulin-dependent protein kinase type II subunit gamma isoform X1 [K04515; EC 2.7.11.17]
* CAMK2D (118725898): calcium\/calmodulin-dependent protein kinase type II subunit delta isoform X1 [K04515; EC 2.7.11.17]
* GNAO1 (118720475): guanine nucleotide-binding protein G(o) subunit alpha [K04534]
* GNB1 (118732025): guanine nucleotide-binding protein G(I)/G(S)/G(T) subunit beta-1 [K04536]
* GNB2 (118703924): guanine nucleotide-binding protein G(I)/G(S)/G(T) subunit beta-2 [K04537]
* GNB5 (118721115): guanine nucleotide-binding protein subunit beta-5 [K04539]
* GNG3 (118707250): guanine nucleotide-binding protein G(I)/G(S)/G(O) subunit gamma-3 [K04540]
* GNG4 (118727686): guanine nucleotide-binding protein G(I)/G(S)/G(O) subunit gamma-4 [K04541]
* GNG5 (118722349): guanine nucleotide-binding protein G(I)/G(S)/G(O) subunit gamma-5 [K04542]
* 118724108: guanine nucleotide-binding protein G(I)/G(S)/G(O) subunit gamma-5 [K04542]
* GNG7 (118731325): guanine nucleotide-binding protein G(I)/G(S)/G(O) subunit gamma-7 [K04543]
* GNG8 (118706795): guanine nucleotide-binding protein G(I)/G(S)/G(O) subunit gamma-8 [K04544]
* GNG10 (118716178): guanine nucleotide-binding protein G(I)/G(S)/G(O) subunit gamma-10 [K04545]
* 118719014: guanine nucleotide-binding protein G(I)/G(S)/G(O) subunit gamma-11-like [K04546]
* GNG13 (118731532): guanine nucleotide-binding protein G(I)/G(S)/G(O) subunit gamma-13 [K04547]
* ADCYAP1R1 (118727834): pituitary adenylate cyclase-activating polypeptide type I receptor [K04587]
* GNAI1 (118714364): guanine nucleotide-binding protein G(i) subunit alpha-1 isoform X1 [K04630]
* GNAI2 (118715646): guanine nucleotide-binding protein G(i) subunit alpha-2 [K04630]
* GNAI3 (118727148): guanine nucleotide-binding protein G(i) subunit alpha [K04630]
* 118708733: guanine nucleotide-binding protein G(s) subunit alpha [K04632]
* 118708738: guanine nucleotide-binding protein G(s) subunit alpha [K04632]
* GNAQ (118716462): guanine nucleotide-binding protein G(q) subunit alpha [K04634]
* CACNA1C (118730029): voltage-dependent L-type calcium channel subunit alpha-1C [K04850]
* CACNA1D (118715119): voltage-dependent L-type calcium channel subunit alpha-1D isoform X1 [K04851]
* CACNA1G (118726401): voltage-dependent calcium channel T type alpha-1G [K04854]
* CACNA1H (118731551): voltage-dependent calcium channel T type alpha-1H [K04855]
* CACNA1I (118730113): voltage-dependent calcium channel T type alpha-1I [K04856]
* ITPR1 (118715601): inositol 1,4,5-trisphosphate receptor type 1 isoform X1 [K04958]
* ITPR3 (118705642): inositol 1,4,5-trisphosphate receptor type 3 isoform X1 [K04960]
* RYR1 (118702392): ryanodine receptor 1 [K04961]
* RYR2 (118727615): ryanodine receptor 2 [K04962]
* RYR3 (118724085): ryanodine receptor 3 [K04963]
* KCNJ3 (118709485): potassium inwardly-rectifying channel subfamily J member 3 [K04997]
* KCNJ5 (118725573): potassium inwardly-rectifying channel subfamily J member 5 [K04999]
* KCNJ6 (118724043): potassium inwardly-rectifying channel subfamily J member 6 [K05000]
* KCNJ9 (118721586): potassium inwardly-rectifying channel subfamily J member 9 [K05002]
* GRIA1 (118710869): glutamate receptor 1 [K05197]
* GRIA2 (118711189): glutamate receptor 2 [K05198]
* GRIA3 (118722055): glutamate receptor 3 isoform X1 [K05199]
* GRIA4 (118712660): glutamate receptor 4 [K05200]
* GRIN1 (118707009): glutamate receptor ionotropic, NMDA 1 [K05208]
* GRIN2A (118703437): glutamate receptor ionotropic, NMDA 2A [K05209]
* GRIN2B (118729903): glutamate receptor ionotropic, NMDA 2B [K05210]
* GRIN2C (118704601): glutamate receptor ionotropic, NMDA 2C [K05211]
* GRIN2D (118715972): glutamate receptor ionotropic, NMDA 2D [K05212]
* ADCYAP1 (118708121): pituitary adenylate cyclase-activating polypeptide [K05262]
* PLCB3 (118707269): 1-phosphatidylinositol 4,5-bisphosphate phosphodiesterase beta-3 isoform X1 [K05858; EC 3.1.4.11]
* PLCB4 (118707553): 1-phosphatidylinositol 4,5-bisphosphate phosphodiesterase beta-4 isoform X1 [K05858; EC 3.1.4.11]
* PLCB1 (118708478): 1-phosphatidylinositol 4,5-bisphosphate phosphodiesterase beta-1 isoform X1 [K05858; EC 3.1.4.11]
* PLCB2 (118723641): 1-phosphatidylinositol 4,5-bisphosphate phosphodiesterase beta-2 isoform X1 [K05858; EC 3.1.4.11]
* CREB1 (118708958): cyclic AMP-responsive element-binding protein 1 isoform X1 [K05870]
* PRKG1 (118719245): cGMP-dependent protein kinase 1 isoform X1 [K07376; EC 2.7.11.12]
* GNB3 (118730180): guanine nucleotide-binding protein G(I)/G(S)/G(T) subunit beta-3 [K07825]
* GNG2 (118718236): guanine nucleotide-binding protein G(I)/G(S)/G(O) subunit gamma-2 [K07826]
* RASD1 (118726762): RAS, dexamethasone-induced Ras-related protein 1 [K07843]
* ADCY1 (118720332): adenylate cyclase type 1 [K08041; EC 4.6.1.1]
* ADCY2 (118703044): adenylate cyclase type 2 isoform X1 [K08042; EC 4.6.1.1]
* ADCY3 (118717241): adenylate cyclase type 3 isoform X1 [K08043; EC 4.6.1.1]
* ADCY4 (118725960): adenylate cyclase type 4 isoform X1 [K08044; EC 4.6.1.1]
* ADCY5 (118722731): adenylate cyclase type 5 [K08045; EC 4.6.1.1]
* ADCY6 (118730217): adenylate cyclase type 6 [K08046; EC 4.6.1.1]
* ADCY7 (118720641): adenylate cyclase type 7 [K08047; EC 4.6.1.1]
* ADCY8 (118718663): adenylate cyclase type 8 isoform X1 [K08048; EC 4.6.1.1]
* ADCY9 (118703343): adenylate cyclase type 9 [K08049; EC 4.6.1.1]
* 118706018: LOW QUALITY PROTEIN: adenylate cyclase type 10-like [K11265; EC 4.6.1.1]
* ADCY10 (118721722): adenylate cyclase type 10 [K11265; EC 4.6.1.1]
* GUCY1A1 (118711195): guanylate cyclase soluble subunit alpha-1 [K12318; EC 4.6.1.2]
* GUCY1A2 (118712763): guanylate cyclase soluble subunit alpha-2 [K12318; EC 4.6.1.2]
* GUCY1B1 (118711192): guanylate cyclase soluble subunit beta-1 [K12319; EC 4.6.1.2]
* 118729618: guanylate cyclase soluble subunit beta-2-like [K12319; EC 4.6.1.2]
* NOS1 (118725282): nitric oxide synthase, brain isoform X1 [K13240; EC 1.14.13.39]
* NOS1AP (118712031): carboxyl-terminal PDZ ligand of neuronal nitric oxide synthase protein [K16513]
* PRKG2 (118704664): cGMP-dependent protein kinase 2 isoform X1 [K19477; EC 2.7.11.12]
* PRKCB (118731558): protein kinase C beta type isoform X1 [K19662; EC 2.7.11.13]
* PRKCG (118719731): protein kinase C gamma type [K19663; EC 2.7.11.13]
* PER1 (118726858): period circadian protein 1 [K21944]
* PER3 (118731945): period circadian protein 3 [K21945]

Name of this pathway: Circadian entrainment - Pipistrellus kuhlii (Kuhl's pipistrelle)
KEGG pathway pkl04713
Class: Organismal Systems > Environmental adaptation

Circadian entrainment is a fundamental property by which the period of the internal biological clock is entrained by recurring exogenous signals, such that the organism's endocrine and behavioral rhythms are synchronized to environmental cues. In mammals, a master clock is located in the suprachiasmatic nuclei (SCN) of the hypothalamus and may synchronize circadian oscillators in peripheral tissues. Light signal is the dominant synchronizer for master SCN clock. Downstream from the retina, glutamate and PACAP are released and trigger the activation of signal transduction cascades, including CamKII and nNOS activity, cAMP- and cGMP-dependent protein kinases, and mitogen-activated protein kinase (MAPK). Of non-photic entrainment, important phase shifting capabilities have been found for melatonin, which inhibits light-induced phase shifts through inhibition of adenylate cyclase (AC). Multiple entrainment pathways converge into CREB regulation. In turn, phosphorylated CREB activates clock gene expression.
